EMBL GEMs Planctopirus limnophila DSM 3776: Vitamins and Cofactor Biosynthesis
Organism: Planctopirus limnophila DSM 3776
9 reactions and 9 genes.
The model file names no subsystems; reactions are grouped by the subsystem or pathway that their identifiers have in BiGG, VMH, KEGG or MetaCyc, so a group may be only a fragment of its pathway.

- Coenzyme A + H2O => 2 H+ + Pantetheine 4'-phosphate + Adenosine 3',5'-bisphosphate in the cytosol. Acyl Carrier Protein Synthase (EC 3.6.1.-), encoded by WP_081440231.1.
- 2 S-Adenosyl-L-methionine + Coproporphyrinogen III + 2 Nicotinamide adenine dinucleotide phosphate - reduced + 2 Ferredoxin (oxidized form 4:2) => 2 CO2 + 2 5'-Deoxyadenosine + 2 H+ + 2 L-Methionine + 2 Nicotinamide adenine dinucleotide phosphate + Protoporphyrinogen IX + 2 Ferredoxin (reduced form 4:2) in the cytosol. Oxygen Independent coproporphyrinogen-III oxidase, encoded by WP_013108969.1.
- 3 Flavin adenine dinucleotide oxidized + Protoporphyrinogen IX => 3 Flavin adenine dinucleotide reduced + Protoporphyrin in the cytosol. Protoporphyrinogen oxidase (anaerobic, FAD), encoded by WP_013110543.1.
- Chorismate + H+ + IMP + Phosphoenolpyruvate => CO2 + 2 Phosphate + Pyruvate + Futalosine in the cytosol. Futalosine synthase, encoded by WP_013111063.1.
- H2O + Futalosine => Hypoxanthine + De-hypoxanthine futalosine in the cytosol. Futalosine hydrolase (EC 3.2.2.26), no gene assigned.
- 2 S-Adenosyl-L-methionine + 2 Flavodoxin reduced + De-hypoxanthine futalosine => 2 5'-Deoxyadenosine + 2 Flavodoxin semi oxidized + 2 L-Methionine + Cyclic de-hypoxanthine futalosine in the cytosol. Dehypoxanthinylfutalosine cyclase, encoded by WP_013108381.1 or WP_013111064.1.
- Cyclic de-hypoxanthine futalosine => 1,4-Dihydroxy-2-naphthoate + D-Glyceraldehyde in the cytosol. 1,4-dihydroxy-6-naphthoate synthase, encoded by WP_013110249.1.
- 4-Amino-5-hydroxymethyl-2-methylpyrimidine + CTP => 4-Amino-2-methyl-5-phosphomethylpyrimidine + CDP + H+ in the cytosol. Hydroxymethylpyrimidine kinase (CTP), no gene assigned.
- D-4'-Phosphopantothenate + CTP + L-Cysteine => N-((R)-4-Phosphopantothenoyl)-L-cysteine + CDP + H+ + Phosphate in the cytosol. Phosphopantothenate-cysteine ligase (EC 6.3.2.5), encoded by WP_013110313.1 or WP_041403497.1.